A KEGG organism pathway
Organism: Lignipirellula cremea (Prokaryotes > Bacteria > Planctomycetota > Lignipirellula)
The steps and any description are KEGG's general ones. This genome's genes are matched to them by orthology.

Reactions:
3-Oxo-OPC8-CoA => OPC6-CoA. OPC6-CoA + Acetyl-CoA <=> CoA + 3-Oxo-OPC8-CoA (R07891, EC 2.3.1.16). Catalysed by acetyl-CoA acyltransferase: fadA (Pla8534_29150).
3-Oxo-OPC6-CoA => OPC4-CoA. OPC4-CoA + Acetyl-CoA <=> CoA + 3-Oxo-OPC6-CoA (R07895, EC 2.3.1.16). Catalysed by acetyl-CoA acyltransferase: fadA.
3-Oxo-OPC4-CoA => (+)-7-Isojasmonic acid CoA. (+)-7-Isojasmonic acid CoA + Acetyl-CoA <=> CoA + 3-Oxo-OPC4-CoA (R07899, EC 2.3.1.16). Catalysed by acetyl-CoA acyltransferase: fadA.

Name of this pathway: alpha-Linolenic acid metabolism - Lignipirellula cremea
KEGG pathway lcre00592
Class: Metabolism > Lipid metabolism
